Prr23a1
Organism: Mus musculus (translated from human by orthology)
Evidence: text mining, prediction, high-throughput screens or automatic expansion of pathway diagrams; not curated as such by hand
Identifier: G3UW32

Text-mined or predicted regulation:
- Transcription factors without a cited paper, each regulates transcription of Prr23a1: Cebpa, E2f1, Runx1 [PAZAR, DoRothEA confidence D]